A KEGG organism pathway
Organism: Sphingobacteriaceae bacterium GW460-11-11-14-LB5 (Prokaryotes > Bacteria > Bacteroidota > unclassified Sphingobacteriaceae)
Derived from the reference map by orthology, which does not show that the pathway is active here.

[Reactions]
* Benzoyl phosphate => Benzoate. Benzoyl phosphate + H2O <=> Benzoate + Orthophosphate (R01421, EC 3.6.1.7). Catalysed by acylphosphatase: CA265_19050.
* Phenol => 4-Hydroxybenzoate. 4-Hydroxybenzoate <=> Phenol + CO2 (R01238, EC 4.1.1.61). Catalysed by flavin prenyltransferase: CA265_06195.

This pathway is Aminobenzoate degradation - Sphingobacteriaceae bacterium GW460-11-11-14-LB5.
KEGG pathway sbx00627
Class: Metabolism > Xenobiotics biodegradation and metabolism
